2-deoxy-D-ribose 1-phosphate degradation in Aptenodytes forsteri

Class: Carbohydrate degradation. Proteins placed by automatic annotation (unreviewed entries).

Sub-pathway: D-glyceraldehyde 3-phosphate and acetaldehyde from 2-deoxy-alpha-D-ribose 1-phosphate
Step 2 of 2: deoxyribose-phosphate aldolase (EC 4.1.2.4). Genes: AS27_06215 (A0A087R1H8)
  2-deoxy-D-ribose 5-phosphate = D-glyceraldehyde 3-phosphate + acetaldehyde [RHEA:12821]
